FMN biosynthesis in Ascidiaceihabitans donghaensis

Class: Cofactor biosynthesis. Proteins placed by automatic annotation (unreviewed entries).

Sub-pathway: FMN from riboflavin (ATP route)
Step 1 of 1: riboflavin kinase (EC 2.7.1.26); FAD synthase (EC 2.7.7.2). Genes: ribF (ASD8599_00858, A0A2R8BAQ2)
  riboflavin + ATP = FMN + ADP + H(+) [RHEA:14357]
  FMN + ATP + H(+) = FAD + diphosphate [RHEA:17237]
